L-arabinose degradation via L-ribulose in Nonomuraea montanisoli

Class: Carbohydrate degradation. Proteins placed by automatic annotation (unreviewed entries).

Sub-pathway: D-xylulose 5-phosphate from L-arabinose (bacterial route)
Step 1 of 3: L-arabinose isomerase (EC 5.3.1.4). Genes: araA (HTZ77_03980, A0A7Y6I2Y5)
  beta-L-arabinopyranose = L-ribulose [RHEA:14821]
Step 2 of 3: ribulokinase (EC 2.7.1.16). Genes: araB (HTZ77_03970, A0A7Y6I2P2)
  L-ribulose + ATP = L-ribulose 5-phosphate + ADP + H(+) [RHEA:22072]
